Organism: Brassica napus

Inferred computationally, by protein orthology, from the curated rice pathway; names of forms and residue numbers follow that pathway's proteins.

Steps:

(1) ribose-phosphate diphosphokinase
Equation: ATP + R5P → AMP + PRPP
Location: cytosol
Catalyst: ribose phosphate diphosphokinase, ribose phosphate diphosphokinase activity (EC 2.7.6.1)
Where:
  R5P = D-ribofuranose 5-phosphate(2-)
  PRPP = 5-O-phosphonato-alpha-D-ribofuranosyl diphosphate(5-)
  ribose phosphate diphosphokinase = any of Homologues of phosphoribosyl transferase (LOC_OS01G52530.1), Homologues of phosphoribosyl transferase (LOC_OS02G03540.1), Homologues of phosphoribosyl transferase (LOC_OS02G48390.1)
  Homologues of phosphoribosyl transferase (LOC_OS01G52530.1) = any of GSBRNA2T00105247001, GSBRNA2T00008830001
  Homologues of phosphoribosyl transferase (LOC_OS02G03540.1) = any of GSBRNA2T00022052001, LOC106429305
  Homologues of phosphoribosyl transferase (LOC_OS02G48390.1) = any of GSBRNA2T00075490001, GSBRNA2T00132683001, LOC106433957, LOC106388296

Members (8): GSBRNA2T00008830001, GSBRNA2T00022052001, GSBRNA2T00075490001, GSBRNA2T00105247001, GSBRNA2T00132683001, LOC106388296, LOC106429305, LOC106433957

Pathway: PRPP biosynthesis I
Plant Reactome R-BNA-1119278

Part of: Nucleotide metabolism